Organism: Rhizobium rhizogenes K84. Proteins placed by automatic annotation (unreviewed entries).

Member: gamma-glutamyltransferase (EC 2.3.2.2); glutathione gamma-glutamate hydrolase (EC 3.4.19.13). Genes: ggt (Arad_7356, B9JMU6)
  an N-terminal (5-L-glutamyl)-[peptide] + an alpha-amino acid = 5-L-glutamyl amino acid + an N-terminal L-alpha-aminoacyl-[peptide] [RHEA:23904]
  an S-substituted glutathione + H2O = an S-substituted L-cysteinylglycine + L-glutamate [RHEA:59468]
  glutathione + H2O = L-cysteinylglycine + L-glutamate [RHEA:28807]
Member: glutathione gamma-glutamate hydrolase (EC 3.4.19.13); gamma-glutamyltransferase (EC 2.3.2.2). Genes: ggt (Arad_3585, B9J8W3), ggt (Arad_8651, B9JIX9)
  glutathione + H2O = L-cysteinylglycine + L-glutamate [RHEA:28807]
  an N-terminal (5-L-glutamyl)-[peptide] + an alpha-amino acid = 5-L-glutamyl amino acid + an N-terminal L-alpha-aminoacyl-[peptide] [RHEA:23904]
  an S-substituted glutathione + H2O = an S-substituted L-cysteinylglycine + L-glutamate [RHEA:59468]

Pathway: glutathione metabolism (sulfur metabolism) in Rhizobium rhizogenes K84.
